A KEGG organism pathway
Organism: Dolosigranulum pigrum (Prokaryotes > Bacteria > Bacilli > Dolosigranulum)
The steps and any description are KEGG's general ones. This genome's genes are matched to them by orthology.

Reactions
1-Acyl-sn-glycerol 3-phosphate => Phosphatidate. Phosphatidate + CoA <=> 1-Acyl-sn-glycerol 3-phosphate + Acyl-CoA (R02241, EC 2.3.1.51). Catalysed by 1-acyl-sn-glycerol-3-phosphate acyltransferase: FNV33_06085.
Glycerol => sn-Glycerol 3-phosphate. ATP + Glycerol <=> ADP + sn-Glycerol 3-phosphate (R00847, EC 2.7.1.30). Catalysed by glycerol kinase: glpK (FNV33_03195).
Acyl phosphate + sn-Glycerol 3-phosphate => 1-Acyl-sn-glycerol 3-phosphate. Acyl phosphate + sn-Glycerol 3-phosphate <=> 1-Acyl-sn-glycerol 3-phosphate + Orthophosphate (R12241, EC 2.3.1.275). Catalysed by acyl phosphate:glycerol-3-phosphate acyltransferase: plsY (FNV33_05060).
1,2-Diacyl-sn-glycerol => Phosphatidate. ATP + 1,2-Diacyl-sn-glycerol <=> ADP + Phosphatidate (R02240, EC 2.7.1.107). Catalysed by diacylglycerol kinase (ATP): FNV33_05650.
1,2-Diacyl-sn-glycerol => 1,2-Diacyl-3-alpha-D-glucosyl-sn-glycerol. UDP-glucose + 1,2-Diacyl-sn-glycerol <=> UDP + 1,2-Diacyl-3-alpha-D-glucosyl-sn-glycerol (R10850, EC 2.4.1.337). Catalysed by 1,2-diacylglycerol 3-alpha-glucosyltransferase: FNV33_08895.
1,2-Diacyl-3-alpha-D-glucosyl-sn-glycerol => alpha-Kojibiosyldiacylglycerol. UDP-glucose + 1,2-Diacyl-3-alpha-D-glucosyl-sn-glycerol <=> UDP + alpha-Kojibiosyldiacylglycerol (R05164, EC 2.4.1.208). Catalysed by 1,2-diacylglycerol-3-alpha-glucose alpha-1,2-glucosyltransferase: FNV33_08905.
Glycerone => Glycerone phosphate. Phosphoenolpyruvate + Glycerone <=> Pyruvate + Glycerone phosphate (R01012, EC 2.7.1.121). Catalysed by phosphoenolpyruvate---glycerone phosphotransferase subunit DhaK: dhaK (FNV33_03205); phosphoenolpyruvate---glycerone phosphotransferase subunit DhaL: dhaL (FNV33_03210); phosphoenolpyruvate---glycerone phosphotransferase subunit DhaM: dhaM (FNV33_03215).
D-Glyceraldehyde <=> D-Glycerate. D-Glyceraldehyde + NAD+ + H2O <=> D-Glycerate + NADH + H+ (R01752, EC 1.2.1.3). Catalysed by aldehyde dehydrogenase (NAD+): FNV33_04430.
D-Glycerate => 2-Phospho-D-glycerate. D-Glycerate + ATP <=> 2-Phospho-D-glycerate + ADP (R08572, EC 2.7.1.165). Catalysed by glycerate 2-kinase: FNV33_02225.
Acyl-[acyl-carrier protein] => Acyl phosphate. Acyl-[acyl-carrier protein] + Orthophosphate <=> Acyl phosphate + Acyl-carrier protein (R12240, EC 2.3.1.274). Catalysed by phosphate acyltransferase: plsX (FNV33_03650).

Name of this pathway: Glycerolipid metabolism - Dolosigranulum pigrum
KEGG pathway dpm00561
Class: Metabolism > Lipid metabolism
